Pathway: Pentose and glucuronate interconversions - Sphingobacterium daejeonense
KEGG pathway sdj00040
Organism: Sphingobacterium daejeonense (Prokaryotes > Bacteria > Bacteroidota > Sphingobacterium)
The steps and any description are KEGG's general ones. This genome's genes are matched to them by orthology.
Class: Metabolism > Carbohydrate metabolism

## Reactions
  UDP-glucose <=> UDP-glucuronate. UDP-glucose + H2O + 2 NAD+ <=> UDP-glucuronate + 2 NADH + 2 H+ (R00286, EC 1.1.1.22). Catalysed by UDPglucose 6-dehydrogenase: tuaD_2 (NCTC13534_05293).
  D-Xylulose <=> D-Xylulose 5-phosphate. ATP + D-Xylulose <=> ADP + D-Xylulose 5-phosphate (R01639, EC 2.7.1.17). Catalysed by xylulokinase: xylB_3 (NCTC13534_04297).
  D-Glucuronate <=> D-Fructuronate (R01482, EC 5.3.1.12). Catalysed by glucuronate isomerase: uxaC_1 (NCTC13534_00114).
  D-Mannonate <=> 2-Dehydro-3-deoxy-D-gluconate. D-Mannonate <=> 2-Dehydro-3-deoxy-D-gluconate + H2O (R05606, EC 4.2.1.8). Catalysed by mannonate dehydratase: uxuA_2 (NCTC13534_00869).
  D-Galacturonate <=> D-Tagaturonate (R01983, EC 5.3.1.12). Catalysed by glucuronate isomerase: uxaC_1.
  D-Altronate => 2-Dehydro-3-deoxy-D-gluconate. D-Altronate <=> 2-Dehydro-3-deoxy-D-gluconate + H2O (R01540, EC 4.2.1.7). Catalysed by altronate hydrolase: garD (NCTC13534_02080).
  D-Xylose <=> D-Xylulose (R01432, EC 5.3.1.5). Catalysed by xylose isomerase: xylA_2 (NCTC13534_04296).
  5-Dehydro-4-deoxy-D-glucuronate <=> (4S)-4,6-Dihydroxy-2,5-dioxohexanoate (R04383, EC 5.3.1.17). Catalysed by 4-deoxy-L-threo-5-hexosulose-uronate ketol-isomerase: kduI (NCTC13534_05033).
  2-Dehydro-3-deoxy-D-gluconate <=> (4S)-4,6-Dihydroxy-2,5-dioxohexanoate. 2-Dehydro-3-deoxy-D-gluconate + NAD+ <=> (4S)-4,6-Dihydroxy-2,5-dioxohexanoate + NADH + H+ (R01542, EC 1.1.1.127). Catalysed by 2-dehydro-3-deoxy-D-gluconate 5-dehydrogenase: kduD_2 (NCTC13534_05030).
  D-Ribulose 5-phosphate <=> D-Xylulose 5-phosphate (R01529, EC 5.1.3.1). Catalysed by ribulose-phosphate 3-epimerase: rpe (NCTC13534_01413).
  D-Arabinose <=> D-Ribulose (R01577, EC 5.3.1.3). Catalysed by L-fucose/D-arabinose isomerase: fucI (NCTC13534_02089).
  D-Ribulose <=> D-Ribulose 5-phosphate. ATP + D-Ribulose <=> ADP + D-Ribulose 5-phosphate (R01526, EC 2.7.1.47). Catalysed by D-ribulokinase: lyx (NCTC13534_03716), xylB_2 (NCTC13534_03717).
  L-Ribulose 5-phosphate <=> L-Xylulose 5-phosphate (R03244, EC 5.1.3.22). Catalysed by L-ribulose-5-phosphate 3-epimerase: ulaE (NCTC13534_03085).
